# SNURF
Organism: Homo sapiens
Evidence: text mining, prediction, high-throughput screens or automatic expansion of pathway diagrams; not curated as such by hand
Identifier: Q9Y675
Protein name: SNRPN upstream reading frame protein

Text-mined or predicted regulation:
- ESR1 (Estrogen receptor) induces transcription of SNURF [ExTRI; PMID 11696545]
- TBP (TATA-box-binding protein) induces transcription of SNURF [ExTRI; PMID 11696545]
- TFCP2 (Alpha-globin transcription factor CP2) induces transcription of SNURF [ExTRI; PMID 15689352]
- WT1 (Wilms tumor protein) induces transcription of SNURF [GEREDB; PMID 11866449]
- Transcription factors without a cited paper, each regulates transcription of SNURF: CEBPA, EGR1, ETS1 [PAZAR, DoRothEA confidence D]

Intercellular roles and location: intracellular
NetPath pathways: Androgen receptor (AR)